Organism: Dioscorea dumetorum
Source: MapMan bin assignment (PLAZA 5.0)

Genes assigned to this bin (1):
- DDU606G0016

MapMan bin: Cytoskeleton organisation > microfilament network > actin polymerisation > Arp2/3 actin polymerization initiation complex > component Arp2
Identifier: 20.2.2.1.1
Parent bin: Cytoskeleton organisation > microfilament network > actin polymerisation > Arp2/3 actin polymerization initiation complex
